Organism: Oryza sativa ssp. japonica
Source: MapMan bin assignment (PLAZA 5.0)

Phosphocholine phosphatase (3):
LOC4324597 LOC4324704 LOC4328780

Kinase (3):
- LOC4325332 (probable choline kinase 1)
- LOC4325586 (probable choline kinase 2)
- LOC9268113 (probable choline kinase 2)

MapMan bin: Lipid metabolism > glycerolipid biosynthesis > phosphatidylcholine > choline homeostasis
Identifier: 5.2.5.5
Parent bin: Lipid metabolism > glycerolipid biosynthesis > phosphatidylcholine
Child terms with annotated genes: Lipid metabolism > glycerolipid biosynthesis > phosphatidylcholine > choline homeostasis > phosphocholine phosphatase (3); Lipid metabolism > glycerolipid biosynthesis > phosphatidylcholine > choline homeostasis > choline kinase (3)
